(R)-pantothenate biosynthesis in Companilactobacillus farciminis

Class: Cofactor biosynthesis. Proteins placed by automatic annotation (unreviewed entries).

Sub-pathway: (R)-pantoate from 3-methyl-2-oxobutanoate
Step 2 of 2: 2-dehydropantoate 2-reductase (EC 1.1.1.169). Genes: C5L30_000460 (A0A4R5NGN1)
  (R)-pantoate + NADP(+) = 2-dehydropantoate + NADPH + H(+) [RHEA:16233]
